Urate degradation in Colletotrichum orchidophilum

Class: Purine metabolism. Proteins placed by automatic annotation (unreviewed entries).

Sub-pathway: (S)-allantoin from urate
Step 1 of 3: factor independent urate hydroxylase (EC 1.7.3.3). Genes: CORC01_10278 (A0A1G4AZ72)
  urate + O2 + H2O = 5-hydroxyisourate + H2O2 [RHEA:21368]
